Organism: Cohnella abietis. Proteins placed by automatic annotation (unreviewed entries).

Member: glycine hydroxymethyltransferase (EC 2.1.2.1). Genes: glyA (KCTCHS21_56350, A0A3T1DDK2)
  (6R)-5,10-methylene-5,6,7,8-tetrahydrofolate + glycine + H2O = (6S)-5,6,7,8-tetrahydrofolate + L-serine [RHEA:15481]
Member: methenyltetrahydrofolate cyclohydrolase (EC 3.5.4.9); methylenetetrahydrofolate dehydrogenase (NADP(+)) (EC 1.5.1.5). Genes: folD (KCTCHS21_24810, A0A3T1D4P3)
  (6R)-5,10-methenyltetrahydrofolate + H2O = (6R)-10-formyltetrahydrofolate + H(+) [RHEA:23700]
  (6R)-5,10-methylene-5,6,7,8-tetrahydrofolate + NADP(+) = (6R)-5,10-methenyltetrahydrofolate + NADPH [RHEA:22812]
Other members. Genes: yitJ (KCTCHS21_39340, A0A3T1D919)

Pathway: tetrahydrofolate interconversion (one-carbon metabolism) in Cohnella abietis.
